Protein biosynthesis > translation initiation > mRNA loading > mRNA unwinding factor (eIF4B)
Eucalyptus grandis, MapMan bin assignment (PLAZA 5.0)

Identifier: 17.4.2.2
Parent bin: Protein biosynthesis > translation initiation > mRNA loading

Genes assigned to this bin (1):
- LOC104433489 (eukaryotic translation initiation factor 4B2)
